EMBL GEMs Dolichospermum circinale AWQC310F, a genome-scale metabolic model of Dolichospermum circinale AWQC310F: subsystems with one or two reactions
The model file names no subsystems; reactions are grouped by the subsystem or pathway that their identifiers have in BiGG, VMH, KEGG or MetaCyc, so a group may be only a fragment of its pathway.

PHAs Metabolism
- (R)-3-Hydroxytetradecanoyl-[acyl-carrier protein] + CoA ⇌ Acyl carrier protein + (R)-3-hydroxytetradecanoyl-coa in the cytosol. 3 Hydroxyacyl ACPCoA Transacylase, no gene assigned.
- 3-Oxotetradecanoyl-CoA + H+ + NADPH ⇌ NADP+ + (R)-3-hydroxytetradecanoyl-coa in the cytosol. 3R  3 Hydroxyacyl CoANADP oxidoreductase (EC 1.1.1.36), encoded by WP_028083652.1.

Benzoate degradation
- CoA + 3-Oxoadipyl-CoA → Acetyl-CoA + Succinyl-CoA in the cytosol. 3-oxoadipyl-CoA thiolase (EC 2.3.1.174), no gene assigned.

Propanoate metabolism
- ATP + CoA + Propionate (n-C3:0) → AMP + Propanoyl-CoA + Diphosphate in the cytosol. Acetyl-CoA synthase (propionate) (EC 6.2.1.17), no gene assigned.
- ATP + Bicarbonate + Propanoyl-CoA → ADP + H+ + (S)-Methylmalonyl-CoA + Phosphate in the cytosol. Propionyl-CoA carboxylase (EC 6.4.1.3), no gene assigned.

Nucleotides
- DAMP + DATP ⇌ 2 DADP in the cytosol. Adenylate kinase (d form), no gene assigned.
- ATP + H+ + Sulfate → Adenosine 5'-phosphosulfate + Diphosphate in the cytosol. Sulfate adenylyltransferase (EC 2.7.7.4), encoded by WP_028082419.1 or WP_081677541.1.

Thiamine metabolism
- 5-amino-1-(5-phospho-D-ribosyl)imidazole + 2 H+ → 4-Amino-5-hydroxymethyl-2-methylpyrimidine + Glycolaldehyde + Phosphate in the cytosol. 4 amino 5 hydroxymethyl 2 methylpyrimidine synthetase, encoded by WP_028082245.1.

IMP Biosynthesis
- 5-amino-1-(5-phospho-D-ribosyl)imidazole + CO2 ⇌ 5-amino-1-(5-phospho-D-ribosyl)imidazole-4-carboxylate + H+ in the cytosol. Phosphoribosylaminoimidazole carboxylase (EC 4.1.1.21), encoded by WP_028085322.1 and WP_035367721.1.

Glycerolipid metabolism
- D-Glyceraldehyde + H+ + NADPH → Glycerol + NADP+ in the cytosol. Alcohol dehydrogenase  glycerol  NADP (EC 1.1.1.72), encoded by WP_028084117.1.
- D-Glyceraldehyde + H2O + NAD+ → (R)-Glycerate + 2 H+ + NADH in the cytosol. D-Glyceraldehyde dehydrogenase (EC 1.2.1.3), encoded by WP_028083267.1.

Tryptophan metabolism
- H2O + NAD+ + Indole 3 acetaldehyde → 2 H+ + NADH + Indole 3 acetate in the cytosol. Aldehyde dehydrogenase (indole-3-acetaldehyde, NAD) (EC 1.2.1.3), encoded by WP_028083267.1.
- 2-Oxoglutarate + L-Tryptophan ⇌ L-Glutamate + Indolepyruvate in the cytosol. Tryptophan transaminase (EC 2.6.1.27), encoded by WP_028084958.1.

Purine metabolism
- Allantoin [extracellular space] + H+ [extracellular space] ⇌ Allantoin [cytosol] + H+ [cytosol]. Allantoin transport in via proton symport, no gene assigned.
- ATP + IDP → ADP + ITP in the cytosol. Nucleoside diphosphate kinase  ATPIDP (EC 2.7.4.6), encoded by WP_028082267.1.

Urea cycle/amino group metabolism
- L-Arginine + H2O → Ornithine + Urea in the cytosol. Arginase (EC 3.5.3.1), encoded by WP_028082918.1.

ARG transport
- Ornithine [cytosol] + L-Arginine [extracellular space] ⇌ L-Arginine [cytosol] + Ornithine [extracellular space]. Arginine/ornithine antiporter, no gene assigned.

Glycine, serine and threonine metabolism
- Betaine aldehyde + H2O + NAD+ → Glycine betaine + 2 H+ + NADH in the cytosol. Betaine-aldehyde dehydrogenase (EC 1.2.1.8), encoded by WP_028082482.1.
- NAD+ + Dihydrolipoyl carrier protein LarG → H+ + NADH + Lipoyl carrier protein LarG in the cytosol. Dihydrolipoamide dehydrogenase, no gene assigned.

Alternate Carbon and Nitrogen source, Amines and Polyamines Metabolism
- Betaine aldehyde + H2O + NADP+ → Glycine betaine + 2 H+ + NADPH in the cytosol. Betaine-aldehyde dehydrogenase (EC 1.2.1.8), encoded by WP_028082482.1.

Other Amino Acid Metabolism
- Choline + NAD+ → Betaine aldehyde + H+ + NADH in the cytosol. Choline dehydrogenase (EC 1.1.1.1), no gene assigned.
- L-Alanine + Reduced glutathione → Cys-Gly + 5 L Glutamyl L alanine in the cytosol. G glutamyltransferase (EC 2.3.2.2), encoded by WP_028084166.1.

Nucleotide Metabolism
- ATP + Ammonium + UTP → ADP + CTP + 2 H+ + Phosphate in the cytosol. CTP synthase  NH3 (EC 6.3.4.2), encoded by WP_028083003.1.
- H+ + H2O + 5-Methylcytosine ⇌ Ammonium + Thymine in the cytosol. 5-Methylcytosine aminohydrolase (EC 3.5.4.1), encoded by WP_081677556.1.

cyanophycin metabolism
- 2 H2O + Cyanophycin (multi-Larginyl-poli [L--aspartic acid]) polimer (n+2) → L-Arginine + L-Aspartate + Cyanophycin (multi-Larginyl-poli [L--aspartic acid]) polimer (n) in the cytosol. Cyanophycinase, encoded by WP_028082793.1.
- L-Arginine + L-Aspartate + 2 ATP + Cyanophycin (multi-Larginyl-poli [L--aspartic acid]) polimer (n) → 2 ADP + 2 H+ + 2 Phosphate + Cyanophycin (multi-Larginyl-poli [L--aspartic acid]) polimer (n+2) in the cytosol. Cyanophycin sinthetase, encoded by WP_028082794.1.

Folate biosynthesis
- Dihydroneopterin → Glycolaldehyde + 2 Amino 4 hydroxy 6 hydroxymethyl 7 8 dihydropteridine in the cytosol. Dihydroneopterin aldolase, encoded by WP_028084947.1.
- 4-Aminobenzoate + 2 Amino 4 hydroxy 6 hydroxymethyl 7 8 dihydropteridine → Dihydropteroate + H2O in the cytosol. Dihydropteroate synthase, encoded by WP_028084943.1.

Polyprenyl Metabolism
- Farnesyl diphosphate + 7 Isopentenyl diphosphate → 7 Diphosphate + All trans Decaprenyl diphosphate in the cytosol. Decaprenyl synthase (EC 2.5.1.91), encoded by WP_028085057.1.
- Isopentenyl diphosphate + All trans Decaprenyl diphosphate → Diphosphate + Undecaprenyl diphosphate in the cytosol. Undecaprenyl-diphosphate synthase, encoded by WP_028085057.1.

Pyrimidine catabolism
- 5,6-dihydrouracil + NADP+ ⇌ H+ + NADPH + Uracil in the cytosol. Dihydrouracil dehydrogenase (NADP) (EC 1.3.1.2), encoded by WP_028084304.1.

Fatty acid synthesis
- 2 H+ + Malonyl-[acyl-carrier protein] + Myristoyl-ACP (n-C14:0ACP) + NADPH → Acyl carrier protein + CO2 + H2O + Cis-hexadec-9-enoyl-[acyl-carrier protein] (n-C16:1) + NADP+ in the cytosol. Fatty acid biosynthesis (n-C16:1), no gene assigned.

Energy Metabolism
- 2 Fe3+ [extracellular space] + Ubiquinol [cytosol] → 2 Fe2+ [extracellular space] + 2 H+ [extracellular space] + Ubiquinone [cytosol]. Quinon:iron(III) oxidoreductase, no gene assigned.
- 2 H2 + NADP+ + Ferredoxin (oxidized form 4:2) ⇌ 3 H+ + NADPH + Ferredoxin (reduced form 4:2) in the cytosol. Ferredoxin NADPH linked hydrogenase, no gene assigned.

Glyoxylate Metabolism
- 2 Glyoxylate + H+ → 2-Hydroxy-3-oxopropanoate + CO2 in the cytosol. Glyoxalate carboligase (EC 4.1.1.47), encoded by WP_028082318.1 and WP_028084672.1 and WP_028084820.1.
- ATP + (R)-Glycerate → 3-Phospho-D-glycerate + ADP + H+ in the cytosol. Glycerate kinase (EC 2.7.1.31), encoded by WP_028083964.1.

Calvin cycle/Pentose phosphate pathway
- (R)-S-Lactoylglutathione ⇌ Reduced glutathione + Methylglyoxal in the cytosol. Glyoxalase I; Ni-dependent (EC 4.4.1.5), no gene assigned.
- ATP + D-Ribulose 5-phosphate → ADP + H+ + D-Ribulose 1,5-bisphosphate in the cytosol. Phosphoribulokinase (EC 2.7.1.19), encoded by WP_028083118.1.

Hydrogen production
- H2 + NADP+ → H+ + NADPH in the cytosol. Bidirectional [NiFe] Hydrogenase (EC 1.12.1.5), encoded by WP_028085008.1 and WP_028085009.1 and WP_028085010.1 and WP_028085011.1 and WP_028085013.1.

Butanoate metabolism
- CO2 + H2O ⇌ H+ + Bicarbonate in the cytosol. HCO3 equilibration reaction (EC 4.2.1.1), encoded by WP_028084694.1 or WP_028084745.1 (can also be spontaneous).

Tyrosine metabolism
- 2-Hydroxyhepta-2-4-dienedioate ⇌ 2-Oxohept-3-ene-1,7-dioate in the cytosol. 2-hydroxyhepta-2,4-diene-1,7-dioate isomerase, encoded by WP_028082435.1.
- H2O + 2-Oxohept-3-ene-1,7-dioate → 2,4-Dihydroxyhept-2-enedioate in the cytosol. 2-oxo-hept-3-ene-1,7-dioate hydratase (EC 4.2.1.-), no gene assigned.

Glycine, serine, alanine, and threonine metabolism
- L-Homoserine + NAD+ ⇌ L-Aspartate 4-semialdehyde + H+ + NADH in the cytosol. HSDx (EC 1.1.1.3), encoded by WP_028083116.1.
- L-Allo-threonine → Acetaldehyde + Glycine in the cytosol. L-allo-Threonine Aldolase (EC 4.1.2.5), no gene assigned.

Central Metabolism
- Myo-Inositol + NAD+ → H+ + NADH + 2-Inosose in the cytosol. Inositol 2-dehydrogenase (EC 1.1.1.18), encoded by WP_028082446.1 or WP_028084391.1.

Anaplerotic Pathway
- Menaquinol 8 + 2 Pyruvate + Dihydrolipoyl carrier protein LarG ⇌ 2 D-Lactate + Menaquinone 8 + Lipoyl carrier protein LarG in the cytosol. Lactate dehydrogenase, no gene assigned.

Starch and sucrose metabolism
- H2O + Maltose → 2 D-Glucose in the cytosol. Alpha glucosidase (EC 3.2.1.20), encoded by WP_028082801.1 or WP_028085060.1.

Photosynthesis
- H+ + NADPH + 0.5 O2 → H2O + NADP+ in the cytosol. Mehler reaction (EC 1.6.3.2), encoded by WP_028082994.1 or WP_028083110.1.
- Succinate [cytosol] + Plastoquinone [periplasm] → Fumarate [cytosol] + Plastoquinol [periplasm]. Succinate dehydrogenase (periplasm), encoded by WP_028084684.1 and WP_081677567.1.

Inositol phosphate metabolism
- D-Glucose 6-phosphate → 1D-myo-Inositol 1-phosphate in the cytosol. Myo Inositol 1 phosphate synthase (EC 5.5.1.4), encoded by WP_028084820.1.

Mannitol Metabolism
- NAD+ + D-Mannitol → D-Fructose + H+ + NADH in the cytosol. Mannitol dehydrogenase (fructose) (EC 1.1.1.67), encoded by WP_028083997.1.
- NAD+ + D-Mannitol ⇌ H+ + D-Mannose + NADH in the cytosol. Mannitol dehydrogenase (EC 1.1.1.255), encoded by WP_028083997.1.

Biomass and maintenance functions
- ATP + H2O → ADP + H+ + Phosphate in the cytosol. Nucleoside-triphosphatase (ATP) (EC 3.6.4.9), encoded by WP_028082411.1 or WP_028083876.1 or WP_028084281.1 or WP_028085508.1.
- ATP + H2O → ADP + H+ + Phosphate in the cytosol. ATP maintenance requirement (EC 3.6.1.15, 3.6.1.3, 3.6.1.5), spontaneous (no gene).

Glutathione metabolism
- ATP + 2 H2O + 5-Oxoproline → ADP + L-Glutamate + H+ + Phosphate in the cytosol. 5-Oxoproline amidohydrolase (ATP-hydrolysing) (ir) (EC 3.5.2.9), no gene assigned.

Photorespiration/Glyoxylate Degredation
- H+ + Oxalate → CO2 + Formate in the cytosol. Oxalate decarboxylase (EC 4.1.1.2), encoded by WP_028084164.1.

Glycolysis
- CoA + FMN + H+ + Pyruvate → Acetyl-CoA + CO2 + Reduced FMN in the cytosol. PDH2, no gene assigned.

Gluconeogenesis
- H+ + Pyruvate + Lipoamide → CO2 + S-Acetyldihydrolipoamide in the cytosol. Pyruvate dehydrogenase (lipoamide) (EC 1.2.4.1), encoded by WP_028085510.1.
- CoA + S-Acetyldihydrolipoamide ⇌ Acetyl-CoA + Dihydrolipoamide in the cytosol. Pyruvate dehydrogenase (dihydrolipoamide) reversible (EC 2.3.1.12), encoded by WP_028085502.1.

TCA cycle
- NAD+ + Dihydrolipoamide → H+ + NADH + Lipoamide in the cytosol. Pyruvate dehydrogenase (dihydrolipoamide dehydrogenase) reversible (EC 1.8.1.4), encoded by WP_028082477.1 or WP_028084830.1 or WP_028085350.1.

Respiration
- ATP + Diphosphate → ADP + Inorganic triphosphate in the cytosol. Polyphosphate kinase, encoded by WP_028082093.1 or WP_028085041.1.
- ATP + Phosphate → ADP + Diphosphate in the cytosol. Polyphosphate kinase, encoded by WP_028085041.1.

Vitamin B6 metabolism
- O2 + Pyridoxine → Hydrogen peroxide + Pyridoxal in the cytosol. Pyridoxine oxidase (EC 1.4.3.5), encoded by WP_028082262.1 or WP_028083260.1 or WP_035368245.1.

Pyridoxine Metabolism
- 2 Hydrogen peroxide + Pyridoxamine → 2 H2O + Ammonium + 0.5 O2 + Pyridoxal in the cytosol. Pyridoxal oxidase (EC 1.4.3.5), encoded by WP_028082262.1.

Alternate Carbon source
- H2O + Raffinose → D-Fructose + Melibiose in the periplasm. Raffinose hydrolase (EC 3.2.1.26), no gene assigned.

Carbon fixation
- O2 + D-Ribulose 1,5-bisphosphate → 2-Phosphoglycolate + 3-Phospho-D-glycerate + 2 H+ in the cytosol. Ribulose-bisphosphate carboxylase (EC 4.1.1.39), no gene assigned.

Pentose and glucuronate interconversions
- ATP + D-Ribulose → ADP + H+ + D-Ribulose 5-phosphate in the cytosol. RBK Dr (EC 2.7.1.16, 2.7.1.47), no gene assigned.

Secondary transporters
- H+ [extracellular space] + D-Sorbitol [extracellular space] → H+ [cytosol] + D-Sorbitol [cytosol]. D sorbitol transport in via proton symport, no gene assigned.

Glycogen and sucrose metabolism
- D-Fructose 6-phosphate + UDPglucose → H+ + Sucrose 6-phosphate + UDP in the cytosol. Sucrose phosphate synthase (EC 2.4.1.14), encoded by WP_028082515.1.
- H2O + Sucrose 6-phosphate → Phosphate + Sucrose in the cytosol. Sucrose-phosphate phosphatase (EC 3.1.3.24), encoded by WP_028084841.1.

Alanine, aspartate and glutamate metabolism
- Pyruvate + L-Serine ⇌ L-Alanine + Hydroxypyruvate in the cytosol. Serine-pyruvate aminotransferase (EC 2.6.1.51), no gene assigned.

Sulfur Cysteine and methionine metabolism
- 8 H+ + Sulfite + 6 Reduced ferredoxin → 3 H2O + Hydrogen sulfide + 6 Oxidized ferredoxin in the cytosol. Ferredoxin-sulfite reductase (EC 1.8.7.1), encoded by WP_028084437.1.

Cofactor and Prosthetic Group Metabolism
- Hydrogen peroxide + Reduced thioredoxin → 2 H2O + Oxidized thioredoxin in the cytosol. Hydrogen peroxide reductase (thioredoxin) (EC 1.11.1.16), encoded by (WP_028082583.1 and WP_028083893.1) or (WP_028082960.1 and WP_028083893.1).

Aminosugar metabolism
- H2O + UDP-N-acetyl-D-glucosamine → N-Acetyl-D-mannosamine + H+ + UDP in the cytosol. UDP-N-acetyl-D-glucosamine 2-epimerase (Hydrolysis) (EC 5.1.3.7), encoded by WP_028083253.1.

UREA CYCLE
- 2 H+ + H2O + Urea → CO2 + 2 Ammonium in the cytosol. Urease (EC 3.5.1.5), encoded by WP_028083269.1 and WP_028083270.1 and WP_028083272.1 and WP_028083273.1 and WP_028084640.1 and WP_028084641.1 and WP_028084642.1.

Transport, ABC system
- ATP [cytosol] + H2O [cytosol] + Urea [periplasm] → ADP [cytosol] + H+ [cytosol] + Phosphate [cytosol] + Urea [cytosol]. Urea transport via ABC system (periplasm), encoded by WP_028083171.1 and WP_028083507.1 and WP_028083508.1 and WP_028083511.1 and WP_035367797.1.